# Two-component system - Polyangium aurulentum
KEGG pathway pauu02020
Organism: Polyangium aurulentum (Prokaryotes > Bacteria > Myxococcota > Polyangium)
Genes are placed on KEGG's reference pathway by orthology. The organism may not use every step.
Class: Environmental Information Processing > Signal transduction

## Interactions and regulation (reference wiring, genes placed by orthology)
- Key: -> activation, -| inhibition, => induced expression, =| repressed expression, --- binding, -+- dissociation, ..> indirect effect, -/- lost interaction, ... state change.
- Orthophosphate is linked to E8A73_010450 [phoR] group (E8A73_010450 [phoR], E8A73_015940 [phoR], E8A73_019305 [phoR], E8A73_048000 [phoR]) (relation type not given)
- E8A73_010450 [phoR] group -> E8A73_025595 [phoB]/E8A73_047995 [phoB]; E8A73_011940 [phoB1] (phosphorylation)
- E8A73_011940 [phoB1] => E8A73_011065 [phoD]/E8A73_020010 [phoD]/E8A73_048005 [phoD]
- E8A73_042375 [creC] -> E8A73_042370 [creB] (phosphorylation)
- Potassium cation -> E8A73_030120 [kdpD]
- E8A73_030120 [kdpD] -> E8A73_030115 [kdpE] (phosphorylation)
- E8A73_030115 [kdpE] => kdpA; kdpB; kdpC
- glnD -> E8A73_018105 [glnB]
- Zinc cation/Lead is linked to E8A73_023605 [zraS]/E8A73_026775 [zraS] (relation type not given)
- E8A73_026195 [atoC]/E8A73_030830 [atoC] => E8A73_039395 [atoE]; E8A73_000435 [ACAT] group (E8A73_000435 [ACAT], E8A73_003380 [ACAT], E8A73_003950 [ACAT], E8A73_038060 [ACAT])
- the complex of E8A73_026445 [pilR] + rpoN => E8A73_026435 [pilA]/E8A73_026440 [pilA]
- E8A73_046865 [glrK] -> the complex of E8A73_041910 [glrR]/E8A73_046860 [glrR] + rpoN (phosphorylation)
- the complex of E8A73_002175 [cheA] group (E8A73_002175 [cheA], E8A73_006230 [cheA], E8A73_009780 [cheA], E8A73_019035 [cheA], E8A73_026350 [cheA], E8A73_035015 [cheA], E8A73_036205 [cheA]) + E8A73_004900 [mcp] group (E8A73_004900 [mcp], E8A73_012945 [mcp], E8A73_034995 [mcp], E8A73_036210 [mcp], E8A73_044720 [mcp], E8A73_047695 [mcp]) + E8A73_006235 [cheW] group (E8A73_006235 [cheW], E8A73_006240 [cheW], E8A73_009785 [cheW], E8A73_009805 [cheW], E8A73_019015 [cheW], E8A73_019025 [cheW], E8A73_026345 [cheW], E8A73_035000 [cheW], E8A73_035010 [cheW], E8A73_036215 [cheW]) -> E8A73_006225 [cheY] group (E8A73_006225 [cheY], E8A73_009610 [cheY], E8A73_020220 [cheY], E8A73_026355 [cheY], E8A73_028110 [cheY]); cheB group (cheB, E8A73_019040 [cheB], E8A73_020760 [cheB], E8A73_024175 [cheB], E8A73_029145 [cheB], E8A73_035020 [cheB], E8A73_001140 [cheBR], E8A73_020755 [cheBR], E8A73_045750 [cheBR]) (phosphorylation)
- cheB group -| E8A73_004900 [mcp] group (demethylation)
- E8A73_006250 [cheR] group (E8A73_006250 [cheR], E8A73_009800 [cheR], E8A73_019020 [cheR], E8A73_024180 [cheR], E8A73_026330 [cheR], E8A73_030665 [cheR], E8A73_035005 [cheR], E8A73_036220 [cheR], E8A73_001140 [cheBR], E8A73_020755 [cheBR], E8A73_045750 [cheBR]) -> E8A73_004900 [mcp] group (methylation)
- Colistin (INN)/Polymyxin B (INN) is linked to E8A73_009735 [parS] (relation type not given)
- E8A73_018015 [regB]/E8A73_042085 [regB] -> E8A73_018020 [regA]/E8A73_042080 [regA] (phosphorylation)
- E8A73_018020 [regA]/E8A73_042080 [regA] => E8A73_007395 [nifA]/E8A73_010645 [nifA]/E8A73_036335 [nifA]; E8A73_013050 [cydA]; E8A73_013045 [cydB]

## Genes
- E8A73_010450: HAMP domain-containing histidine kinase [K07636; EC 2.7.13.3]
- E8A73_015940: HAMP domain-containing histidine kinase [K07636; EC 2.7.13.3]
- E8A73_019305: PocR ligand-binding domain-containing protein [K07636; EC 2.7.13.3]
- E8A73_048000: cell wall metabolism sensor histidine kinase WalK [K07636; EC 2.7.13.3]
- E8A73_025595: response regulator transcription factor [K07657]
- E8A73_047995: response regulator transcription factor [K07657]
- E8A73_011940: response regulator transcription factor [K07658]
- E8A73_011065: alkaline phosphatase D family protein [K01113; EC 3.1.3.1]
- E8A73_020010: alkaline phosphatase D family protein [K01113; EC 3.1.3.1]
- E8A73_048005: alkaline phosphatase D family protein [K01113; EC 3.1.3.1]
- E8A73_048010: PstS family phosphate ABC transporter substrate-binding protein [K02040]
- E8A73_009740: response regulator transcription factor [K07661]
- E8A73_005810: trypsin-like peptidase domain-containing protein [K04771; EC 3.4.21.107]
- E8A73_018165: trypsin-like peptidase domain-containing protein [K04771; EC 3.4.21.107]
- E8A73_043580: S1C family serine protease [K04771; EC 3.4.21.107]
- E8A73_047500: Do family serine endopeptidase [K04771; EC 3.4.21.107]
- E8A73_042375: HAMP domain-containing protein [K07641; EC 2.7.13.3]
- E8A73_042370: response regulator transcription factor [K07663]
- E8A73_038975: efflux RND transporter periplasmic adaptor subunit [K07799]
- E8A73_038970: efflux RND transporter permease subunit [K07788]
- E8A73_046990: response regulator transcription factor [K07665]
- uraH (E8A73_001100): hydroxyisourate hydrolase [K07127; EC 3.5.2.17]
- msrP (E8A73_003830): protein-methionine-sulfoxide reductase catalytic subunit MsrP [K07147; EC 1.8.-.-]
- E8A73_003835: sulfoxide reductase heme-binding subunit YedZ [K17247]
- E8A73_005965: sigma-70 family RNA polymerase sigma factor [K02405]
- E8A73_023770: sigma-70 family RNA polymerase sigma factor [K02405]
- E8A73_030120: sensor histidine kinase KdpD [K07646; EC 2.7.13.3]
- E8A73_030115: response regulator [K07667]
- kdpA (E8A73_030135): potassium-transporting ATPase subunit KdpA [K01546]
- kdpB (E8A73_030130): potassium-transporting ATPase subunit KdpB [K01547; EC 7.2.2.6]
- kdpC (E8A73_030125): potassium-transporting ATPase subunit KdpC [K01548]
- E8A73_043235: COX15/CtaA family protein [K02259; EC 1.17.99.9]
- dnaA (E8A73_017540): chromosomal replication initiator protein DnaA [K02313]
- E8A73_031325: DUF2156 domain-containing protein [K14205; EC 2.3.2.3]
- E8A73_004600: response regulator transcription factor [K14981]
- E8A73_009735: HAMP domain-containing protein [K18072; EC 2.7.13.3]
- E8A73_024125: hypothetical protein [K01644; EC 4.1.3.34]
- E8A73_021310: NAD(P)-binding domain-containing protein [K00027; EC 1.1.1.38]
- E8A73_013865: ABC transporter ATP-binding protein [K09697; EC 7.2.2.4]
- E8A73_023850: ATP-binding cassette domain-containing protein [K09697; EC 7.2.2.4]
- E8A73_023845: ABC transporter permease [K09696]
- E8A73_043595: fatty acid desaturase [K10255; EC 1.14.19.23, 1.14.19.45]
- tadA (E8A73_011080): Flp pilus assembly complex ATPase component TadA [K02283; EC 7.4.2.8]
- tadA (E8A73_032775): Flp pilus assembly complex ATPase component TadA [K02283; EC 7.4.2.8]
- glnD (E8A73_030670): [protein-PII] uridylyltransferase [K00990; EC 2.7.7.59]
- E8A73_018105: P-II family nitrogen regulator [K04751]
- glnA (E8A73_018100): type I glutamate--ammonia ligase [K01915; EC 6.3.1.2]
- E8A73_035830: glutamine synthetase family protein [K01915; EC 6.3.1.2]
- E8A73_007395: sigma-54-dependent Fis family transcriptional regulator [K02584]
- E8A73_010645: sigma-54-dependent Fis family transcriptional regulator [K02584]
- E8A73_036335: sigma-54 dependent transcriptional regulator [K02584]
- E8A73_023605: two-component sensor histidine kinase [K07709; EC 2.7.13.3]
- E8A73_026775: GAF domain-containing protein [K07709; EC 2.7.13.3]
- E8A73_026195: sigma-54 dependent transcriptional regulator [K07714]
- E8A73_030830: sigma-54 dependent transcriptional regulator [K07714]
- E8A73_039395: TIGR00366 family protein [K02106]
- E8A73_000435: acetyl-CoA C-acetyltransferase [K00626; EC 2.3.1.9]
- E8A73_003380: thiolase family protein [K00626; EC 2.3.1.9]
- E8A73_003950: thiolase family protein [K00626; EC 2.3.1.9]
- E8A73_038060: hypothetical protein [K00626; EC 2.3.1.9]
- E8A73_026445: sigma-54 dependent transcriptional regulator [K02667]
- rpoN (E8A73_017465): RNA polymerase factor sigma-54 [K03092]
- E8A73_026435: type II secretion system GspH family protein [K02650]
- E8A73_026440: prepilin-type N-terminal cleavage/methylation domain-containing protein [K02650]
- E8A73_046865: HAMP domain-containing histidine kinase [K07711; EC 2.7.13.3]
- E8A73_041910: sigma-54 dependent transcriptional regulator [K07715]
- E8A73_046860: sigma-54 dependent transcriptional regulator [K07715]
- E8A73_006250: protein-glutamate O-methyltransferase CheR [K00575; EC 2.1.1.80]
- E8A73_009800: protein-glutamate O-methyltransferase CheR [K00575; EC 2.1.1.80]
- E8A73_019020: hypothetical protein [K00575; EC 2.1.1.80]
- E8A73_024180: protein-glutamate O-methyltransferase CheR [K00575; EC 2.1.1.80]
- E8A73_026330: protein-glutamate O-methyltransferase CheR [K00575; EC 2.1.1.80]
- E8A73_030665: chemotaxis protein [K00575; EC 2.1.1.80]
- E8A73_035005: hypothetical protein [K00575; EC 2.1.1.80]
- E8A73_036220: protein-glutamate O-methyltransferase CheR [K00575; EC 2.1.1.80]
- E8A73_001140: PAS domain S-box protein [K13924; EC 2.1.1.80, 3.1.1.61]
- E8A73_020755: PAS domain-containing protein [K13924; EC 2.1.1.80, 3.1.1.61]
- E8A73_045750: PAS domain S-box protein [K13924; EC 2.1.1.80, 3.1.1.61]
- E8A73_004900: methyl-accepting chemotaxis protein [K03406]
- E8A73_012945: hypothetical protein [K03406]
- E8A73_034995: hypothetical protein [K03406]
- E8A73_036210: MCP four helix bundle domain-containing protein [K03406]
- E8A73_044720: MCP four helix bundle domain-containing protein [K03406]
- E8A73_047695: HAMP domain-containing protein [K03406]
- E8A73_006235: chemotaxis protein CheW [K03408]
- E8A73_006240: chemotaxis protein CheW [K03408]
- E8A73_009785: chemotaxis protein CheW [K03408]
- E8A73_009805: chemotaxis protein CheW [K03408]
- E8A73_019015: chemotaxis protein CheW [K03408]
- E8A73_019025: chemotaxis protein CheW [K03408]
- E8A73_026345: chemotaxis protein CheW [K03408]
- E8A73_035000: chemotaxis protein CheW [K03408]
- E8A73_035010: chemotaxis protein CheW [K03408]
- E8A73_036215: chemotaxis protein CheW [K03408]
- E8A73_002175: Hpt domain-containing protein [K03407; EC 2.7.13.3]
- E8A73_006230: chemotaxis protein CheA [K03407; EC 2.7.13.3]
- E8A73_009780: response regulator [K03407; EC 2.7.13.3]
- E8A73_019035: response regulator [K03407; EC 2.7.13.3]
- E8A73_026350: chemotaxis protein CheW [K03407; EC 2.7.13.3]
- E8A73_035015: response regulator [K03407; EC 2.7.13.3]
- E8A73_036205: chemotaxis protein CheA [K03407; EC 2.7.13.3]
- E8A73_006225: response regulator [K03413]
- E8A73_009610: response regulator [K03413]
- E8A73_020220: response regulator [K03413]
- E8A73_026355: response regulator transcription factor [K03413]
- E8A73_028110: response regulator [K03413]
- cheB (E8A73_006255): chemotaxis-specific protein-glutamate methyltransferase CheB [K03412; EC 3.1.1.61, 3.5.1.44]
- cheB (E8A73_009775): chemotaxis-specific protein-glutamate methyltransferase CheB [K03412; EC 3.1.1.61, 3.5.1.44]
- E8A73_019040: response regulator [K03412; EC 3.1.1.61, 3.5.1.44]
- E8A73_020760: chemotaxis protein CheB [K03412; EC 3.1.1.61, 3.5.1.44]
- E8A73_024175: chemotaxis protein CheB [K03412; EC 3.1.1.61, 3.5.1.44]
- cheB (E8A73_026325): chemotaxis-specific protein-glutamate methyltransferase CheB [K03412; EC 3.1.1.61, 3.5.1.44]
- E8A73_029145: chemotaxis protein CheB [K03412; EC 3.1.1.61, 3.5.1.44]
- E8A73_035020: response regulator [K03412; EC 3.1.1.61, 3.5.1.44]
- E8A73_019710: GAF domain-containing protein [K11354; EC 2.7.13.3]
- E8A73_036055: GAF domain-containing protein [K11354; EC 2.7.13.3]
- E8A73_027695: response regulator [K11443]
- E8A73_045000: response regulator [K13584]
- E8A73_001860: Crp/Fnr family transcriptional regulator [K10914]
- E8A73_017425: Crp/Fnr family transcriptional regulator [K10914]
- E8A73_047095: cyclic nucleotide-binding domain-containing protein [K10914]
- E8A73_018015: HAMP domain-containing histidine kinase [K15011; EC 2.7.13.3]
- E8A73_042085: sensor histidine kinase [K15011; EC 2.7.13.3]
- E8A73_018020: response regulator [K15012]
- E8A73_042080: DNA-binding response regulator [K15012]
- E8A73_013050: cytochrome ubiquinol oxidase subunit I [K00425; EC 7.1.1.7]
- E8A73_013045: cytochrome d ubiquinol oxidase subunit II [K00426; EC 7.1.1.7]
- E8A73_022675: TolC family protein [K12340]
- E8A73_027640: TolC family protein [K12340]
- E8A73_035345: TolC family protein [K12340]
- E8A73_038665: TolC family protein [K12340]
- E8A73_047935: TolC family protein [K12340]
- E8A73_002745: cyclic nucleotide-binding domain-containing protein [K19620]
- E8A73_017850: cyclic nucleotide-binding domain-containing protein [K19620]
- E8A73_035900: polysaccharide biosynthesis/export family protein [K01991]
- E8A73_005110: hypothetical protein [K01051; EC 3.1.1.11]
- E8A73_004265: glycoside hydrolase family 5 protein [K01179; EC 3.2.1.4]
- E8A73_006040: glycoside hydrolase family 9 protein [K01179; EC 3.2.1.4]
- E8A73_008750: glycoside hydrolase family 5 protein [K01179; EC 3.2.1.4]
- E8A73_044025: FecR domain-containing protein [K07165]
